L-proline degradation into L-glutamate in Pelagerythrobacter marensis

Class: Amino-acid degradation. Proteins placed by automatic annotation (unreviewed entries).

Sub-pathway: L-glutamate from L-proline
Step 2 of 2: L-glutamate gamma-semialdehyde dehydrogenase (EC 1.2.1.88); proline dehydrogenase (EC 1.5.5.2). Genes: AM2010_2320 (A0A0G3XCL2)
  L-glutamate 5-semialdehyde + NAD(+) + H2O = L-glutamate + NADH + 2 H(+) [RHEA:30235]
  L-proline + a quinone = (S)-1-pyrroline-5-carboxylate + a quinol + H(+) [RHEA:23784]
